Neomycin, kanamycin and gentamicin biosynthesis - Ruminiclostridium papyrosolvens
KEGG pathway rpay00524
Organism: Ruminiclostridium papyrosolvens (Prokaryotes > Bacteria > Clostridia > Ruminiclostridium)
Genes are placed on KEGG's reference pathway by orthology. The organism may not use every step.
Class: Metabolism > Biosynthesis of other secondary metabolites

Reactions:
- D-Glucose => D-Glucose 6-phosphate. ATP + D-Glucose <=> ADP + D-Glucose 6-phosphate (R00299, EC 2.7.1.1, 2.7.1.2). Catalysed by hexokinase: P0092_20815; glucokinase: P0092_10265, P0092_18395.
- D-Glucose 6-phosphate => 2-Deoxy-scyllo-inosose. D-Glucose 6-phosphate <=> 2-Deoxy-scyllo-inosose + Orthophosphate (R08617, EC 4.2.3.124). Catalysed by 2-deoxy-scyllo-inosose synthase: P0092_07390, P0092_17075.
